Organism: Methylophilales bacterium MBRS-H7. Proteins placed by automatic annotation (unreviewed entries).

Sub-pathway: thiamine phosphate from 4-amino-2-methyl-5-diphosphomethylpyrimidine and 4-methyl-5-(2-phosphoethyl)-thiazole
Step 1 of 1: thiamine phosphate synthase (EC 2.5.1.3). Genes: thiE (VI33_03780, A0A0H4JBJ1)
  4-methyl-5-(2-phosphooxyethyl)-thiazole + 4-amino-2-methyl-5-(diphosphooxymethyl)pyrimidine + H(+) = thiamine phosphate + diphosphate [RHEA:22328]
  2-[(2R,5Z)-2-carboxy-4-methylthiazol-5(2H)-ylidene]ethyl phosphate + 4-amino-2-methyl-5-(diphosphooxymethyl)pyrimidine + 2 H(+) = thiamine phosphate + CO2 + diphosphate [RHEA:47844]
  2-(2-carboxy-4-methylthiazol-5-yl)ethyl phosphate + 4-amino-2-methyl-5-(diphosphooxymethyl)pyrimidine + 2 H(+) = thiamine phosphate + CO2 + diphosphate [RHEA:47848]

Sub-pathway: thiamine diphosphate from thiamine phosphate
Step 1 of 1: thiamine-phosphate kinase (EC 2.7.4.16). Genes: thiL (VI33_05105, A0A0H4JC55)
  thiamine phosphate + ATP = thiamine diphosphate + ADP [RHEA:15913]

Not placed at a step:
Member: phosphomethylpyrimidine synthase (EC 4.1.99.17). Genes: thiC (VI33_03865, A0A0H4J2A2)
  5-amino-1-(5-phospho-beta-D-ribosyl)imidazole + S-adenosyl-L-methionine = 4-amino-2-methyl-5-(phosphooxymethyl)pyrimidine + CO + 5'-deoxyadenosine + formate + L-methionine + 3 H(+) [RHEA:24840]
Member: thiazole synthase (EC 2.8.1.10). Genes: thiG (VI33_03925, A0A0H4J3Z7)
  [ThiS sulfur-carrier protein]-C-terminal-Gly-aminoethanethioate + 2-iminoacetate + 1-deoxy-D-xylulose 5-phosphate = [ThiS sulfur-carrier protein]-C-terminal Gly-Gly + 2-[(2R,5Z)-2-carboxy-4-methylthiazol-5(2H)-ylidene]ethyl phosphate + 2 H2O + H(+) [RHEA:26297]
Other members. Genes: VI33_03775 (A0A0H4IXZ7)

Pathway: thiamine diphosphate biosynthesis (cofactor biosynthesis) in Methylophilales bacterium MBRS-H7.
